Predicted complex INSL4-TESC
Organism: Homo sapiens
Complex Portal accession: CPX-21429

Components:
1. INSL4 (Early placenta insulin-like peptide, UniProt Q14641)
2. TESC (Calcineurin B homologous protein 3, UniProt Q96BS2)

hu.MAP: huMAP3_01072.1
Evidence: machine learning method evidence used in automatic assertion (ECO:0008004)